(R,R)-butane-2,3-diol biosynthesis in Propionibacterium freudenreichii subsp. shermanii CIRM-BIA1

Class: Polyol metabolism. Proteins placed by automatic annotation (unreviewed entries).

Sub-pathway: (R,R)-butane-2,3-diol from pyruvate
Step 2 of 3: acetolactate decarboxylase (EC 4.1.1.5). Genes: aldC (PFREUD_11610, D7GDS2)
  (2S)-2-acetolactate + H(+) = (R)-acetoin + CO2 [RHEA:21580]
